# Cell cycle organisation > mitosis and meiosis > metaphase to anaphase transition > Anaphase-Promoting Complex/Cyclosome (APC/C)-dependent ubiquitination > APC/C E3 ubiquitin protein ligase complex > arc lamp subcomplex > component APC6

Organism: Phyllostachys edulis
Source: MapMan bin assignment (PLAZA 5.0)

Genes assigned to this bin (1):
- PH02Gene19115

Identifier: 13.3.3.1.1.2.2
Parent bin: Cell cycle organisation > mitosis and meiosis > metaphase to anaphase transition > Anaphase-Promoting Complex/Cyclosome (APC/C)-dependent ubiquitination > APC/C E3 ubiquitin protein ligase complex > arc lamp subcomplex
